Photosynthesis > photophosphorylation > photosystem II > PS-II complex > component PsbJ
Cyanidioschyzon merolae, MapMan bin assignment (Mercator4 X4, Ensembl Plants 39)

Identifier: 1.1.1.2.4
Parent bin: Photosynthesis > photophosphorylation > photosystem II > PS-II complex

Genes assigned to this bin (1):
- psbJ (photosystem II reaction center subunit X)
